PpGpp biosynthesis in Anaerorhabdus furcosa

Class: Purine metabolism. Proteins placed by automatic annotation (unreviewed entries).

Sub-pathway: ppGpp from GTP
Step 1 of 2: GTP diphosphokinase (EC 2.7.6.5). Genes: SAMN02745191_1822 (A0A1T4P174)
  GTP + ATP = guanosine 3'-diphosphate 5'-triphosphate + AMP [RHEA:22088]

Not placed at a step:
Other members. Genes: SAMN02745191_1952 (A0A1T4PCR2)
